MapMan bin: Protein translocation > peroxisome > importomer translocation system > cargo-receptor docking complex > component Pex14
Species: Spirodela polyrhiza
Database: MapMan bin assignment (PLAZA 5.0)
Identifier: 23.4.1.2.2
Parent bin: Protein translocation > peroxisome > importomer translocation system > cargo-receptor docking complex

Genes assigned to this bin (2):
- Spipo19G0013300
- Spipo9G0046900
